Purine and Pyrimidine Biosynthesis in Actinomyces provencensis SN12
Subsystem of EMBL GEMs Actinomyces provencensis SN12, a genome-scale metabolic model of Actinomyces provencensis SN12. It holds 24 reactions and 26 genes.
The model file names no subsystems; reactions are grouped by the subsystem or pathway that their identifiers have in BiGG, VMH, KEGG or MetaCyc, so a group may be only a fragment of its pathway.

reaction | equation | compartment | EC | gene rule | PMID
ADSS: Adenylosuccinate synthase | L-Aspartate + GTP + IMP -> N6-(1,2-Dicarboxyethyl)-AMP + GDP + 2 H+ + Phosphate | cytosol | 6.3.4.4 | WP_075892313.1 | -
ADSL1r: Adenylsuccinate lyase | N6-(1,2-Dicarboxyethyl)-AMP <-> AMP + Fumarate | cytosol | 4.3.2.2 | WP_075893090.1 | -
ADSL2r: Adenylosuccinate lyase | (S)-2-[5-Amino-1-(5-phospho-D-ribosyl)imidazole-4-carboxamido]succinate <-> 5-Amino-1-(5-Phospho-D-ribosyl)imidazole-4-carboxamide + Fumarate | cytosol | 4.3.2.2 | WP_075893090.1 | -
AICART: Phosphoribosylaminoimidazolecarboxamide formyltransferase | 10-Formyltetrahydrofolate + 5-Amino-1-(5-Phospho-D-ribosyl)imidazole-4-carboxamide <-> 5-Formamido-1-(5-phospho-D-ribosyl)imidazole-4-carboxamide + 5,6,7,8-Tetrahydrofolate | cytosol | 2.1.2.3 | WP_075892439.1 | -
IMPC: IMP cyclohydrolase | H2O + IMP <-> 5-Formamido-1-(5-phospho-D-ribosyl)imidazole-4-carboxamide | cytosol | 3.5.4.10 | WP_075892439.1 | -
GARFT: Phosphoribosylglycinamide formyltransferase | 10-Formyltetrahydrofolate + N1-(5-Phospho-D-ribosyl)glycinamide <-> N2-Formyl-N1-(5-phospho-D-ribosyl)glycinamide + H+ + 5,6,7,8-Tetrahydrofolate | cytosol | 2.1.2.2 | WP_075889594.1 or WP_075893309.1 | -
PRFGS: Phosphoribosylformylglycinamidine synthase | ATP + N2-Formyl-N1-(5-phospho-D-ribosyl)glycinamide + L-Glutamine + H2O -> ADP + 2-(Formamido)-N1-(5-phospho-D-ribosyl)acetamidine + L-Glutamate + H+ + Phosphate | cytosol | 6.3.5.3 | WP_075891047.1 and WP_078062349.1 | -
PRAIS: Phosphoribosylaminoimidazole synthase | ATP + 2-(Formamido)-N1-(5-phospho-D-ribosyl)acetamidine -> ADP + 5-amino-1-(5-phospho-D-ribosyl)imidazole + 2 H+ + Phosphate | cytosol | 6.3.3.1 | WP_075891109.1 | -
AIRC2: Phosphoribosylaminoimidazole carboxylase | 5-amino-1-(5-phospho-D-ribosyl)imidazole + ATP + Bicarbonate -> 5-phosphoribosyl-5-carboxyaminoimidazole + ADP + H+ + Phosphate | cytosol | 6.3.4.18 | WP_075891990.1 | -
AIRC3: Phosphoribosylaminoimidazole carboxylase (mutase rxn) | 5-amino-1-(5-phospho-D-ribosyl)imidazole-4-carboxylate <-> 5-phosphoribosyl-5-carboxyaminoimidazole | cytosol | 5.4.99.18 | WP_075891990.1 | -
ASPCT: Aspartate carbamoyltransferase | L-Aspartate + Carbamoyl phosphate -> N-Carbamoyl-L-aspartate + H+ + Phosphate | cytosol | 2.1.3.2 | WP_075889424.1 | -
DHORTS: Dihydroorotase | (S)-Dihydroorotate + H2O <-> N-Carbamoyl-L-aspartate + H+ | cytosol | 3.5.2.3 | WP_075892665.1 | -
CTPS2: CTP synthase (glutamine) | ATP + L-Glutamine + H2O + UTP -> ADP + CTP + L-Glutamate + 2 H+ + Phosphate | cytosol | 6.3.4.2 | WP_075889235.1 | -
DHORD2: Dihydoorotic acid dehydrogenase (quinone8) | (S)-Dihydroorotate + Ubiquinone-8 -> Orotate + Ubiquinol-8 | cytosol | - | WP_075889770.1 | -
ORPT: Orotate phosphoribosyltransferase | Orotidine 5'-phosphate + Diphosphate <-> Orotate + 5-Phospho-alpha-D-ribose 1-diphosphate | cytosol | 2.4.2.10 | WP_075890970.1 | -
GLUPRT: Glutamine phosphoribosyldiphosphate amidotransferase | L-Glutamine + H2O + 5-Phospho-alpha-D-ribose 1-diphosphate -> L-Glutamate + Diphosphate + 5-Phospho-beta-D-ribosylamine | cytosol | 2.4.2.14 | WP_075890004.1 or WP_075892999.1 | -
PRAGSr: Phosphoribosylglycinamide synthase | ATP + Glycine + 5-Phospho-beta-D-ribosylamine <-> ADP + N1-(5-Phospho-D-ribosyl)glycinamide + H+ + Phosphate | cytosol | 6.3.4.13 | WP_075891061.1 | -
GART: GAR transformylase-T | ATP + Formate + N1-(5-Phospho-D-ribosyl)glycinamide -> ADP + N2-Formyl-N1-(5-phospho-D-ribosyl)glycinamide + H+ + Phosphate | cytosol | 2.1.2.- | WP_075889594.1 | -
DHORD5: Dihydroorotic acid (menaquinone-8) | (S)-Dihydroorotate + Menaquinone 8 -> Menaquinol 8 + Orotate | cytosol | - | WP_075889770.1 | -
IMPD: IMP dehydrogenase | H2O + IMP + NAD+ -> H+ + NADH + Xanthosine 5'-phosphate | cytosol | 1.1.1.205 | WP_075888800.1 or WP_075890716.1 or (WP_075890716.1 and WP_075890722.1 and WP_075893130.1) | -
GMPS: GMP synthase | ATP + Ammonium + Xanthosine 5'-phosphate -> AMP + GMP + 2 H+ + Diphosphate | cytosol | 6.3.5.2 | WP_075888816.1 or WP_075892208.1 | -
GMPS2: GMP synthase | ATP + L-Glutamine + H2O + Xanthosine 5'-phosphate -> AMP + L-Glutamate + GMP + 2 H+ + Diphosphate | cytosol | 6.3.5.2 | WP_075888816.1 or WP_075889201.1 or WP_075892208.1 | -
OMPDC: Orotidine-5'-phosphate decarboxylase | H+ + Orotidine 5'-phosphate -> CO2 + UMP | cytosol | 4.1.1.23 | WP_078062212.1 | -
PRASCSi: Phosphoribosylaminoimidazolesuccinocarboxamide synthase | 5-amino-1-(5-phospho-D-ribosyl)imidazole-4-carboxylate + L-Aspartate + ATP -> (S)-2-[5-Amino-1-(5-phospho-D-ribosyl)imidazole-4-carboxamido]succinate + ADP + H+ + Phosphate | cytosol | 6.3.2.6 | WP_078062351.1 | -

Genes: WP_075893090.1, WP_075892313.1, WP_075892439.1, WP_075891990.1, WP_075889424.1, WP_075889235.1, WP_075889770.1, WP_075892665.1, WP_075889594.1, WP_075893309.1, WP_075890004.1, WP_075892999.1, WP_075888816.1, WP_075892208.1, WP_075889201.1, WP_075888800.1, WP_075890716.1, WP_075890722.1, WP_075893130.1, WP_078062212.1, WP_075890970.1, WP_075891061.1, WP_075891109.1, WP_078062351.1, WP_075891047.1, WP_078062349.1